MapMan bin: Chromatin organisation > post-translational histone modification > PRC1 bifunctional histone ubiquitination and methylation reader complex > associated factors > methylation reader (SHL/EBS)
Species: Cucumis sativus
Database: MapMan bin assignment (MapMan store resource 536)
Identifier: 12.3.4.2.1
Parent bin: Chromatin organisation > post-translational histone modification > PRC1 bifunctional histone ubiquitination and methylation reader complex > associated factors

Genes assigned to this bin (3):
- csav3_7g000170
- csav3_1g046090
- csav3_7g003320
